L-homocysteine biosynthesis in Streptomyces calidiresistens

Class: Amino-acid biosynthesis. Proteins placed by automatic annotation (unreviewed entries).

Sub-pathway: L-homocysteine from S-adenosyl-L-homocysteine
Step 1 of 1: adenosylhomocysteinase (EC 3.13.2.1). Genes: ahcY (FOE67_22595, A0A7W3T7P9)
  S-adenosyl-L-homocysteine + H2O = L-homocysteine + adenosine [RHEA:21708]
